One subsystem of EMBL GEMs Anaerovirgula multivorans SCA, a genome-scale metabolic model of Anaerovirgula multivorans SCA: 3 reactions and 2 genes.
The model file names no subsystems; reactions are grouped by the subsystem or pathway that their identifiers have in BiGG, VMH, KEGG or MetaCyc, so a group may be only a fragment of its pathway.

1. HPA permease
   H+ [periplasm] + 3 Hydroxyphenylacetic acid [periplasm] -> H+ [cytosol] + 3 Hydroxyphenylacetic acid [cytosol]
   Genes: WP_089281384.1

2. HPA monooxygenase, EC 1.14.14.9
   H+ + NADH + O2 + 3 Hydroxyphenylacetic acid -> H2O + NAD+ + 3-4-Dihydroxyphenylacetate  (cytosol)

3. Phenylacetic acid transport via outer membrane porin
   Phenylacetic acid [extracellular space] <-> Phenylacetic acid [periplasm]
   Genes: WP_089281406.1

Genes: WP_089281384.1, WP_089281406.1

Subsystem: Aromatic Acid Breakdown